MapMan bin: Protein modification > phosphorylation > TKL protein kinase superfamily > protein kinase (PERK-related)
Species: Glycine max
Database: MapMan bin assignment (PLAZA 5.0)
Identifier: 18.4.1.32
Parent bin: Protein modification > phosphorylation > TKL protein kinase superfamily

Genes assigned to this bin (9):
- LOC100779310 (inactive protein kinase SELMODRAFT_444075)
- LOC100816340 (inactive protein kinase SELMODRAFT_444075)
- Glyma.13G351500
- LOC100813141 (inactive protein kinase SELMODRAFT_444075)
- LOC100819546 (inactive protein kinase SELMODRAFT_444075)
- LOC100783226 (inactive protein kinase SELMODRAFT_444075)
- Glyma.13G351450
- LOC100804766 (inactive protein kinase SELMODRAFT_444075)
- LOC100305413 (protein kinase family protein)
